Hydrogen sulfide biosynthesis in Micromonospora parathelypteridis

Class: Sulfur metabolism. Proteins placed by automatic annotation (unreviewed entries).

Sub-pathway: sulfite from sulfate
Step 1 of 3: sulfate adenylyltransferase (EC 2.7.7.4). Genes: cysN (HNR20_003507, A0A840VPM7)
  sulfate + ATP + H(+) = adenosine 5'-phosphosulfate + diphosphate [RHEA:18133]
